UDP-alpha-D-glucuronate biosynthesis in Anopheles gambiae

Class: Nucleotide-sugar biosynthesis. Proteins placed by automatic annotation (unreviewed entries).

Sub-pathway: UDP-alpha-D-glucuronate from UDP-alpha-D-glucose
Step 1 of 1: UDP-glucose 6-dehydrogenase (EC 1.1.1.22). Genes: 1277130 (Q7Q5B2)
  UDP-alpha-D-glucose + 2 NAD(+) + H2O = UDP-alpha-D-glucuronate + 2 NADH + 3 H(+) [RHEA:23596]
